Organism: Stenotrophomonas ginsengisoli. Proteins placed by automatic annotation (unreviewed entries).

Member: phosphogluconate dehydratase (EC 4.2.1.12). Genes: edd (ABB30_05435, A0A0R0DJ74)
  6-phospho-D-gluconate = 2-dehydro-3-deoxy-6-phospho-D-gluconate + H2O [RHEA:17277]

Pathway: Entner-Doudoroff pathway (carbohydrate metabolism) in Stenotrophomonas ginsengisoli.
